Organism: Rattus norvegicus (translated from human by orthology)

Regulation collected from pathway and interaction resources:
- Binding partners, no direction known: Pcna [BioGRID, ELM, HINT, IntAct; PMID 37036693, 28621305, 29633969, 22759634]

Target: Zranb3
Identifier: D3ZDS8